Pathway: Carbon fixation in photosynthetic organisms - Dactylosporangium roseum
KEGG pathway dros00710
Organism: Dactylosporangium roseum (Prokaryotes > Bacteria > Actinomycetota > Dactylosporangium)
Projected from a reference pathway through KEGG orthologs, so not all of it need apply to this organism.
Only part of this genome's gene assignments is listed here.
Class: Metabolism > Energy metabolism

CAM (Crassulacean acid metabolism), dark (module M00168, complete in this genome):
(1) Phosphoenolpyruvate + CO2 => Oxaloacetate. Orthophosphate + Oxaloacetate <=> H2O + Phosphoenolpyruvate + CO2 (R00345, EC 4.1.1.31). Catalysed by phosphoenolpyruvate carboxylase: ppc (Drose_33595).
(2) Oxaloacetate => (S)-Malate. (S)-Malate + NAD+ <=> Oxaloacetate + NADH + H+ (R00342, EC 1.1.1.37). Catalysed by malate dehydrogenase: Drose_20345.

Reductive pentose phosphate cycle (Calvin cycle) (module M00165, partly present):
(1) CO2 + D-Ribulose 1,5-bisphosphate => 3-Phospho-D-glycerate. Reaction R00024.
(2) 3-Phospho-D-glycerate => 3-Phospho-D-glyceroyl phosphate. Reaction R01512.
(3) 3-Phospho-D-glyceroyl phosphate => D-Glyceraldehyde 3-phosphate. D-Glyceraldehyde 3-phosphate + Orthophosphate + NAD+ <=> 3-Phospho-D-glyceroyl phosphate + NADH + H+ (R01061, EC 1.2.1.12). Catalysed by glyceraldehyde 3-phosphate dehydrogenase (phosphorylating): gap (Drose_09500), gap (Drose_23260).
(4) D-Glyceraldehyde 3-phosphate <=> Glycerone phosphate (R01015, EC 5.3.1.1). Catalysed by triosephosphate isomerase (TIM): tpiA (Drose_09510).
(5) D-Glyceraldehyde 3-phosphate + Glycerone phosphate => D-Fructose 1,6-bisphosphate. D-Fructose 1,6-bisphosphate <=> Glycerone phosphate + D-Glyceraldehyde 3-phosphate (R01068, EC 4.1.2.13). Catalysed by fructose-bisphosphate aldolase, class I: Drose_31905; fructose-bisphosphate aldolase, class II: Drose_35255, fbaA (Drose_37945).
(6) D-Fructose 1,6-bisphosphate => D-Fructose 6-phosphate. D-Fructose 1,6-bisphosphate + H2O <=> D-Fructose 6-phosphate + Orthophosphate (R00762, EC 3.1.3.11). Catalysed by fructose-1,6-bisphosphatase II: glpX (Drose_04795).
(7) D-Fructose 6-phosphate + D-Glyceraldehyde 3-phosphate => D-Erythrose 4-phosphate + D-Xylulose 5-phosphate. Reaction R01067.
(8) D-Erythrose 4-phosphate + Glycerone phosphate => Sedoheptulose 1,7-bisphosphate. Sedoheptulose 1,7-bisphosphate <=> Glycerone phosphate + D-Erythrose 4-phosphate (R01829, EC 4.1.2.13). Catalysed by fructose-bisphosphate aldolase, class I: Drose_31905; fructose-bisphosphate aldolase, class II: Drose_35255, fbaA.
(9) From the product of step 7: D-Erythrose 4-phosphate + D-Fructose 6-phosphate => Sedoheptulose 7-phosphate + D-Glyceraldehyde 3-phosphate. Sedoheptulose 7-phosphate + D-Glyceraldehyde 3-phosphate <=> D-Erythrose 4-phosphate + D-Fructose 6-phosphate (R08575, EC 2.2.1.2). Catalysed by transaldolase: tal (Drose_09550).
(10) From the product of step 8: Sedoheptulose 1,7-bisphosphate => Sedoheptulose 7-phosphate. Reaction R01845.
(11) Sedoheptulose 7-phosphate + D-Glyceraldehyde 3-phosphate => D-Ribose 5-phosphate + D-Xylulose 5-phosphate. Reaction R01641.
(12) D-Ribose 5-phosphate => D-Ribulose 5-phosphate. Reaction R01056.
(13) From the product of step 11: D-Xylulose 5-phosphate => D-Ribulose 5-phosphate. D-Ribulose 5-phosphate <=> D-Xylulose 5-phosphate (R01529, EC 5.1.3.1). Catalysed by ribulose-phosphate 3-epimerase: rpe (Drose_27630).
(14) D-Ribulose 5-phosphate => D-Ribulose 1,5-bisphosphate. Reaction R01523.

Further reactions:
Pyruvate => Phosphoenolpyruvate. ATP + Pyruvate + Orthophosphate <=> AMP + Phosphoenolpyruvate + Diphosphate (R00206, EC 2.7.9.1). Catalysed by pyruvate, orthophosphate dikinase: ppdK (Drose_23300), ppdK (Drose_31055).

Modules complete in this genome:
CAM (Crassulacean acid metabolism), dark (M00168)
